Salinigranum rubrum GX10

Carbohydrate-active enzymes of this genome, by CAZy family (locus or protein name [GenBank protein]).
Taxonomy ID: 755307
Lineage: cellular organisms; Archaea; Methanobacteriati; Methanobacteriota; Stenosarchaea group; Halobacteria; Halobacteriales; Haloferacaceae; Salinigranum
Glycoside Hydrolases (GH) in 13 proteins; GlycosylTransferases (GT) in 45 proteins; Polysaccharide Lyases (PL) in 2 proteins; Carbohydrate-Binding Modules (CBM) in 1 proteins

GH3 (1): C2R22_01145 [AUV80434.1]
GH13 (6): C2R22_10880 [AUV82090.1]; C2R22_03185 [AUV80780.1]; C2R22_06620 [AUV81372.1]; C2R22_04915 [AUV81080.1]; C2R22_03170 [AUV80777.1]; C2R22_06615 [AUV81371.1]
GH15 (1): C2R22_16900 [AUV83117.1]
GH15+GH15 (1): C2R22_10875 [AUV82089.1]
GH63 (1): C2R22_02865 [AUV80726.1]
GH68 (1): C2R22_17630 [AUV83237.1]
GH77 (1): C2R22_02560 (MalQ) [AUV80673.1]
GHnc (1): C2R22_23715 [AUV84548.1]
GT2 (20): C2R22_15440 [AUV82860.1]; C2R22_09820 [AUV81909.1]; C2R22_04670 [AUV81041.1]; C2R22_21375 [AUV84135.1]; C2R22_14675 [AUV82736.1]; C2R22_14790 [AUV82754.1]; C2R22_21390 [AUV84137.1]; C2R22_08040 [AUV81609.1]; C2R22_13900 [AUV82599.1]; C2R22_04790 [AUV81060.1]; C2R22_09230 [AUV81805.1]; C2R22_09285 [AUV81816.1]; C2R22_09305 [AUV81819.1]; C2R22_15400 [AUV82852.1]; C2R22_18825 (fragment) [AUV83444.1]; C2R22_04230 [AUV80966.1]; C2R22_13590 [AUV82544.1]; C2R22_13815 [AUV82583.1]; C2R22_09330 [AUV81824.1]; C2R22_13840 [AUV82588.1]
GT4 (18): C2R22_07365 [AUV81494.1]; C2R22_13465 [AUV82523.1]; C2R22_15500 [AUV82871.1]; C2R22_15425 [AUV82857.1]; C2R22_13800 [AUV82580.1]; C2R22_13780 [AUV82576.1]; C2R22_14795 (fragment) [AUV82755.1]; C2R22_08045 [AUV81610.1]; C2R22_21435 [AUV84146.1]; C2R22_13470 [AUV82524.1]; C2R22_09325 [AUV81823.1]; C2R22_19855 [AUV83621.1]; C2R22_13770 [AUV82574.1]; C2R22_05235 [AUV81136.1]; C2R22_15415 [AUV82855.1]; C2R22_21385 [AUV84136.1]; C2R22_07370 [AUV81495.1]; C2R22_08840 [AUV81742.1]
GT66 (2): C2R22_20965 (fragment) [AUV83812.1]; C2R22_09340 [AUV81826.1]
GT75 (1): C2R22_10920 [AUV82097.1]
GT81 (1): C2R22_04595 [AUV81029.1]
GT83 (1): C2R22_13520 [AUV82532.1]
GTnc (2): C2R22_14670 [AUV82735.1]; C2R22_15395 [AUV82851.1]
PL9 (1): C2R22_08135 [AUV81626.1]
PL12 (1): C2R22_13765 [AUV82573.1]
CBM6+CBM6 (1): C2R22_13830 [AUV82586.1]